EMBL GEMs Mycoplasma crocodyli MP145: Transport, extracellular
Organism: Mycoplasma crocodyli MP145
24 reactions and 4 genes.
The model file names no subsystems; reactions are grouped by the subsystem or pathway that their identifiers have in BiGG, VMH, KEGG or MetaCyc, so a group may be only a fragment of its pathway.

1. Acetaldehyde reversible transport
   Acetaldehyde [extracellular space] <=> Acetaldehyde [cytosol]
   Genes: none (spontaneous)

2. Acetate reversible transport via proton symport
   Acetate [extracellular space] + H+ [extracellular space] <=> Acetate [cytosol] + H+ [cytosol]

3. ARGtiDF
   L-Arginine [extracellular space] <=> L-Arginine [cytosol]

4. Benzoate transport (diffusion)
   Benzoate [extracellular space] <=> Benzoate [cytosol]
   Genes: none (spontaneous)

5. CO2 transporter via diffusion
   CO2 [extracellular space] <=> CO2 [cytosol]
   Genes: none (spontaneous)

6. Deoxyinosine transport in via proton symport
   Deoxyinosine [extracellular space] + H+ [extracellular space] => Deoxyinosine [cytosol] + H+ [cytosol]

7. Ethanolamine transport via diffusion  extracellular
   Ethanolamine [extracellular space] <=> Ethanolamine [cytosol]

8. Glyceraldehyde facilitated diffusion
   D-Glyceraldehyde [extracellular space] <=> D-Glyceraldehyde [cytosol]
   Genes: WP_013054441.1

9. Glycerol transport via channel
   Glycerol [cytosol] <=> Glycerol [extracellular space]
   Genes: WP_013054441.1

10. Guanine transport
   Guanine [extracellular space] <=> Guanine [cytosol]

11. H2O transport via diffusion
   H2O [extracellular space] <=> H2O [cytosol]
   Genes: none (spontaneous)

12. H2St
   Hydrogen sulfide [extracellular space] <=> Hydrogen sulfide [cytosol]
   Genes: none (spontaneous)

13. Potassium reversible transport  via proton symport
   H+ [extracellular space] + Potassium [extracellular space] => H+ [cytosol] + Potassium [cytosol]
   Genes: WP_013054243.1 or (WP_013054243.1 and WP_013054721.1)

14. L lysine reversible transport via proton symport
   H+ [extracellular space] + L-Lysine [extracellular space] => H+ [cytosol] + L-Lysine [cytosol]

15. L methionine reversible transport via proton symport
   H+ [extracellular space] + L-Methionine [extracellular space] <=> H+ [cytosol] + L-Methionine [cytosol]

16. Nicotinic acid transport
   Nicotinate [extracellular space] => Nicotinate [cytosol]

17. Ammonia reversible transport
   Ammonium [extracellular space] <=> Ammonium [cytosol]
   Genes: none (spontaneous)

18. NMN transport via NMN glycohydrolase, EC 3.2.2.14
   H2O [cytosol] + NMN [extracellular space] => H+ [cytosol] + Nicotinamide [cytosol] + Alpha-D-Ribose 5-phosphate [cytosol]

19. Nmntp
   H+ [extracellular space] + NMN [extracellular space] => H+ [cytosol] + NMN [cytosol]

20. O2 transport  diffusion
   O2 [extracellular space] <=> O2 [cytosol]
   Genes: none (spontaneous)

21. Putrescine/ornithine antiporter
   Ornithine [cytosol] + Putrescine [extracellular space] <=> Putrescine [cytosol] + Ornithine [extracellular space]
   Genes: WP_013054631.1

22. Thiamine transport in via proton symport
   H+ [extracellular space] + Thiamin [extracellular space] => H+ [cytosol] + Thiamin [cytosol]

23. Urea transport via facilitate diffusion
   Urea [extracellular space] <=> Urea [cytosol]
   Genes: WP_013054441.1

24. Xanthine reversible transport
   Xanthine [extracellular space] <=> Xanthine [cytosol]

Genes: WP_013054441.1, WP_013054243.1, WP_013054721.1, WP_013054631.1